Organism: Legionella bozemanae. Proteins placed by automatic annotation (unreviewed entries).

Member: aconitate hydratase (EC 4.2.1.3); 2-methylcitrate dehydratase (EC 4.2.1.79). Genes: prpD (Lboz_0088, A0A0W0S321)
  citrate = D-threo-isocitrate [RHEA:10336]
  (2S,3S)-2-methylcitrate = 2-methyl-cis-aconitate + H2O [RHEA:17725]
Member: methylisocitrate lyase (EC 4.1.3.30). Genes: prpB (Lboz_0086, A0A0W0S2X3)
  (2S,3R)-3-hydroxybutane-1,2,3-tricarboxylate = pyruvate + succinate [RHEA:16809]

Pathway: propanoate degradation (organic acid metabolism) in Legionella bozemanae.
